Pseudomonas silvicola T1-3-2
============================

Carbohydrate-active enzymes of this genome, by CAZy family (locus or protein name [GenBank protein]).
Taxonomy ID: 2908006
Lineage: cellular organisms; Bacteria; Pseudomonadati; Pseudomonadota; Gammaproteobacteria; Pseudomonadales; Pseudomonadaceae; Pseudomonas
Glycoside Hydrolases (GH) in 62 proteins; GlycosylTransferases (GT) in 63 proteins; Polysaccharide Lyases (PL) in 3 proteins; Carbohydrate Esterases (CE) in 2 proteins; Carbohydrate-Binding Modules (CBM) in 8 proteins

GH1 (3): LZ023_39290 (fragment) [WAH61704.1]; LZ023_39300 (fragment) [WAH61705.1]; LZ023_19760 [WAH55294.1]
GH3 (9): LZ023_23735 [WAH56027.1]; LZ023_15365 [WAH60801.1]; LZ023_25845 [WAH56411.1]; LZ023_15600 [WAH60842.1]; LZ023_19695 [WAH55281.1]; LZ023_23670 [WAH56015.1]; LZ023_10245 (BglX) [WAH59885.1]; LZ023_25610 [WAH56370.1]; LZ023_15920 (NagZ) [WAH60904.1]
GH4 (1): LZ023_40010 (fragment) [WAH62166.1]
GH5 (1): LZ023_21720 [WAH61431.1]
GH8 (2): LZ023_26115 (BcsZ) [WAH56460.1]; LZ023_05090 (BcsZ) [WAH58950.1]
GH13 (7): LZ023_37475 (fragment) [WAH62101.1]; LZ023_27875 [WAH56787.1]; LZ023_37485 (fragment) [WAH62103.1]; LZ023_30410 (TreS) [WAH57258.1]; LZ023_18070 (TreS) [WAH54972.1]; LZ023_37480 (fragment) [WAH62102.1]; LZ023_18065 [WAH54971.1]
GH15 (2): LZ023_27830 [WAH56778.1]; LZ023_26415 [WAH56517.1]
GH17 (2): LZ023_11620 (fragment) [WAH60141.1]; LZ023_31795 [WAH57502.1]
GH17+GT2 (1): LZ023_11625 [WAH60142.1]
GH23 (5): LZ023_40750 [WAH62265.1]; LZ023_15855 [WAH60891.1]; LZ023_30115 [WAH57209.1]; LZ023_32825 (MltF) [WAH57696.1]; LZ023_41025 [WAH62210.1]
GH23+CBM50+CBM50 (1): LZ023_28835 [WAH56963.1]
GH28 (1): LZ023_23990 (fragment) [WAH56074.1]
GH31 (1): LZ023_28045 [WAH56815.1]
GH37 (1): LZ023_21620 (TreA) [WAH55634.1]
GH39 (2): LZ023_07075 [WAH59310.1]; LZ023_15795 [WAH60879.1]
GH50 (1): LZ023_32240 [WAH57585.1]
GH73 (2): LZ023_31130 (FlgJ) [WAH57386.1]; LZ023_05815 (FlgJ) [WAH59088.1]
GH77 (1): LZ023_27870 (MalQ) [WAH56786.1]
GH102 (1): LZ023_23895 [WAH61452.1]
GH103 (2): LZ023_08125 [WAH59499.1]; LZ023_08090 (MltB) [WAH59493.1]
GH104 (1): LZ023_26470 [WAH56527.1]
GH186 (2): LZ023_32660 [WAH57663.1]; LZ023_02190 [WAH61261.1]
GHnc (7): LZ023_16315 [WAH60975.1]; LZ023_19700 [WAH55282.1]; LZ023_27025 [WAH56632.1]; LZ023_20865 [WAH55496.1]; LZ023_17570 [WAH61209.1]; LZ023_13320 (MltG) [WAH60433.1]; LZ023_08095 [WAH59494.1]
GT2 (19): LZ023_01880 [WAH58363.1]; LZ023_01665 [WAH58323.1]; LZ023_12710 [WAH60330.1]; LZ023_11615 (fragment) [WAH61343.1]; LZ023_05080 (BcsA) [WAH58948.1]; LZ023_12270 [WAH60247.1]; LZ023_07105 [WAH59316.1]; LZ023_02630 [WAH58502.1]; LZ023_12685 [WAH60325.1]; LZ023_28970 [WAH56990.1]; LZ023_12665 (fragment) [WAH60321.1]; LZ023_26105 (BcsA) [WAH61472.1]; LZ023_18680 [WAH55089.1]; LZ023_12650 [WAH60318.1]; LZ023_18430 [WAH55043.1]; LZ023_02185 (MdoH) [WAH58422.1]; LZ023_33745 (Alg8) [WAH61520.1]; LZ023_12265 [WAH60246.1]; LZ023_07090 [WAH59313.1]
GT2+GT2 (1): LZ023_31115 [WAH57383.1]
GT4 (15): LZ023_12690 [WAH60326.1]; LZ023_07070 [WAH59309.1]; LZ023_32435 [WAH57619.1]; LZ023_15785 [WAH60877.1]; LZ023_32455 [WAH57623.1]; LZ023_07085 [WAH59312.1]; LZ023_10080 [WAH61335.1]; LZ023_15790 [WAH60878.1]; LZ023_01750 [WAH58338.1]; LZ023_01690 [WAH58327.1]; LZ023_12725 [WAH61356.1]; LZ023_15800 [WAH60880.1]; LZ023_34050 [WAH57918.1]; LZ023_25570 [WAH56362.1]; LZ023_07065 [WAH59308.1]
GT5 (1): LZ023_27860 (GlgA) [WAH56784.1]
GT9 (2): LZ023_01755 (WaaC) [WAH58339.1]; LZ023_01760 (WaaF) [WAH58340.1]
GT19 (1): LZ023_11765 (LpxB) [WAH61345.1]
GT26 (1): LZ023_32505 [WAH57633.1]
GT28 (1): LZ023_09680 (MurG) [WAH59781.1]
GT30 (1): LZ023_01610 (WaaA) [WAH58312.1]
GT35 (1): LZ023_02320 [WAH58445.1]
GT51 (3): LZ023_00200 (MrcB) [WAH58057.1]; LZ023_02035 [WAH58393.1]; LZ023_06215 (MtgA) [WAH61299.1]
GT83 (2): LZ023_24885 (ArnT) [WAH56240.1]; LZ023_17945 (ArnT) [WAH54949.1]
GT84+GH189+GH94 (1): LZ023_28160 [WAH56838.1]
GT104 (1): LZ023_13010 (EarP) [WAH61357.1]
GT119 (2): LZ023_08085 (RodA) [WAH61315.1]; LZ023_09675 (FtsW) [WAH61331.1]
GT121 (1): LZ023_01670 [WAH58324.1]
GTnc (9): LZ023_25560 [WAH56360.1]; LZ023_24735 [WAH56217.1]; LZ023_26620 (fragment) [WAH56557.1]; LZ023_12310 (OpgC) [WAH60255.1]; LZ023_26615 [WAH56556.1]; LZ023_31110 [WAH57382.1]; LZ023_23290 [WAH55942.1]; LZ023_12300 [WAH60253.1]; LZ023_31065 (PseG) [WAH57373.1]
PL5 (1): LZ023_33775 [WAH57869.1]
PL7 (1): LZ023_06550 [WAH59212.1]
PL26 (1): LZ023_18255 [WAH55009.1]
CE4 (1): LZ023_30480 (PuuE) [WAH57272.1]
CE11 (1): LZ023_09710 (LpxC) [WAH59787.1]
CBM48+GH13 (4): LZ023_18075 (GlgB) [WAH54973.1]; LZ023_37490 (fragment) [WAH62104.1]; LZ023_27865 (TreZ) [WAH56785.1]; LZ023_27885 (GlgX) [WAH56789.1]
CBM50 (3): LZ023_04110 [WAH58772.1]; LZ023_01430 [WAH58278.1]; LZ023_11850 [WAH61347.1]